Organism: Naumovozyma dairenensis CBS 421. Proteins placed by automatic annotation (unreviewed entries).

Sub-pathway: sulfite from sulfate
Step 1 of 3: sulfate adenylyltransferase (EC 2.7.7.4). Genes: NDAI0C03020 (NDAI_0C03020, G0W851)
  sulfate + ATP + H(+) = adenosine 5'-phosphosulfate + diphosphate [RHEA:18133]
Step 2 of 3: adenylyl-sulfate kinase (EC 2.7.1.25). Genes: NDAI0K02040 (NDAI_0K02040, G0WHY4)
  adenosine 5'-phosphosulfate + ATP = 3'-phosphoadenylyl sulfate + ADP + H(+) [RHEA:24152]

Pathway: hydrogen sulfide biosynthesis (sulfur metabolism) in Naumovozyma dairenensis CBS 421.
